XMP biosynthesis via de novo pathway in Protaetiibacter larvae

Class: Purine metabolism. Proteins placed by automatic annotation (unreviewed entries).

Sub-pathway: XMP from IMP
Step 1 of 1: IMP dehydrogenase (EC 1.1.1.205). Genes: guaB (FLP23_04255, A0A5C1Y673)
  IMP + NAD(+) + H2O = XMP + NADH + H(+) [RHEA:11708]
